Organism: Pantoea latae. Proteins placed by automatic annotation (unreviewed entries).

Sub-pathway: UDP-4-deoxy-4-formamido-beta-L-arabinose from UDP-alpha-D-glucuronate
Step 1 of 3: UDP-4-amino-4-deoxy-L-arabinose formyltransferase (EC 2.1.2.13); UDP-glucuronic acid oxidase (UDP-4-keto-hexauronic acid decarboxylating) (EC 1.1.1.305). Genes: arnA (B2J69_08195, A0A1V9DLR9)
  UDP-4-amino-4-deoxy-beta-L-arabinose + (6R)-10-formyltetrahydrofolate = UDP-4-deoxy-4-formamido-beta-L-arabinose + (6S)-5,6,7,8-tetrahydrofolate + H(+) [RHEA:24706]
  UDP-alpha-D-glucuronate + NAD(+) = UDP-beta-L-threo-pentopyranos-4-ulose + CO2 + NADH [RHEA:24702]
Step 2 of 3: UDP-4-amino-4-deoxy-L-arabinose aminotransferase (EC 2.6.1.87). Genes: arnB (B2J69_08205, A0A1V9DLQ8)
  UDP-4-amino-4-deoxy-beta-L-arabinose + 2-oxoglutarate = UDP-beta-L-threo-pentopyranos-4-ulose + L-glutamate [RHEA:24710]

Pathway: UDP-4-deoxy-4-formamido-beta-L-arabinose biosynthesis (nucleotide-sugar biosynthesis) in Pantoea latae.
